RNA processing > organelle machinery > RNA modification > C-to-U RNA editing > PPR-type RNA editing factor activities > RNA editing factor (CREF7)
Tripterygium wilfordii, MapMan bin assignment (PLAZA 5.0)

Identifier: 16.11.3.3.4.34
Parent bin: RNA processing > organelle machinery > RNA modification > C-to-U RNA editing > PPR-type RNA editing factor activities

Genes assigned to this bin (1):
- TWI09G0586
